Ribosome - Paramixta manurensis
KEGG pathway pmak03010
Organism: Paramixta manurensis (Prokaryotes > Bacteria > Enterobacteria > Paramixta)
Derived from the reference map by orthology, which does not show that the pathway is active here.
Class: Genetic Information Processing > Translation

Genes
* PMPD1_R003: 16S ribosomal RNA [K01977]
* PMPD1_R019: 16S ribosomal RNA [K01977]
* PMPD1_R070: 16S ribosomal RNA [K01977]
* PMPD1_R089: 16S ribosomal RNA [K01977]
* PMPD1_R098: 16S ribosomal RNA [K01977]
* PMPD1_R103: 16S ribosomal RNA [K01977]
* PMPD1_R114: 16S ribosomal RNA [K01977]
* PMPD1_R006: 23S ribosomal RNA [K01980]
* PMPD1_R022: 23S ribosomal RNA [K01980]
* PMPD1_R068: 23S ribosomal RNA [K01980]
* PMPD1_R087: 23S ribosomal RNA [K01980]
* PMPD1_R095: 23S ribosomal RNA [K01980]
* PMPD1_R101: 23S ribosomal RNA [K01980]
* PMPD1_R112: 23S ribosomal RNA [K01980]
* PMPD1_R007: 5S ribosomal RNA [K01985]
* PMPD1_R009: 5S ribosomal RNA [K01985]
* PMPD1_R023: 5S ribosomal RNA [K01985]
* PMPD1_R067: 5S ribosomal RNA [K01985]
* PMPD1_R086: 5S ribosomal RNA [K01985]
* PMPD1_R094: 5S ribosomal RNA [K01985]
* PMPD1_R100: 5S ribosomal RNA [K01985]
* PMPD1_R111: 5S ribosomal RNA [K01985]
* PMPD1_1656: 30S ribosomal protein S1 [K02945]
* PMPD1_0945: 30S ribosomal protein S2 [K02967]
* PMPD1_0390: 30S ribosomal protein S3 [K02982]
* PMPD1_0407: 30S ribosomal protein S4 [K02986]
* PMPD1_0401: 30S ribosomal protein S5 [K02988]
* PMPD1_0377: 30S ribosomal protein S7 [K02992]
* PMPD1_0398: 30S ribosomal protein S8 [K02994]
* PMPD1_0471: 30S ribosomal protein S9 [K02996]
* PMPD1_0383: 30S ribosomal protein S10 [K02946]
* PMPD1_0406: 30S ribosomal protein S11 [K02948]
* PMPD1_0376: 30S ribosomal protein S12 [K02950]
* PMPD1_0405: 30S ribosomal protein S13 [K02952]
* PMPD1_0397: 30S ribosomal protein S14 [K02954]
* PMPD1_3427: 30S ribosomal protein S16 [K02959]
* PMPD1_0393: 30S ribosomal protein S17 [K02961]
* PMPD1_3899: 30S ribosomal protein S18 [K02963]
* PMPD1_0388: 30S ribosomal protein S19 [K02965]
* PMPD1_0805: 30S ribosomal protein S20 [K02968]
* PMPD1_3818: 30S ribosomal protein S21 [K02970]
* PMPD1_4077: 50S ribosomal protein L1 [K02863]
* PMPD1_0387: 50S ribosomal protein L2 [K02886]
* PMPD1_0384: 50S ribosomal protein L3 [K02906]
* PMPD1_0385: 50S ribosomal protein L4 [K02926]
* PMPD1_0396: 50S ribosomal protein L5 [K02931]
* PMPD1_0399: 50S ribosomal protein L6 [K02933]
* PMPD1_3898: 50S ribosomal protein L9 [K02939]
* PMPD1_4076: 50S ribosomal protein L10 [K02864]
* PMPD1_4078: 50S ribosomal protein L11 [K02867]
* PMPD1_4075: 50S ribosomal protein L7/L12 [K02935]
* PMPD1_0470: 50S ribosomal protein L13 [K02871]
* PMPD1_0394: 50S ribosomal protein L14 [K02874]
* PMPD1_0403: 50S ribosomal protein L15 [K02876]
* PMPD1_0391: 50S ribosomal protein L16 [K02878]
* PMPD1_0409: 50S ribosomal protein L17 [K02879]
* PMPD1_0400: 50S ribosomal protein L18 [K02881]
* PMPD1_3424: 50S ribosomal protein L19 [K02884]
* PMPD1_2059: 50S ribosomal protein L20 [K02887]
* PMPD1_0500: 50S ribosomal protein L21 [K02888]
* PMPD1_0389: 50S ribosomal protein L22 [K02890]
* PMPD1_0386: 50S ribosomal protein L23 [K02892]
* PMPD1_0395: 50S ribosomal protein L24 [K02895]
* PMPD1_2936: 50S ribosomal protein L25 [K02897]
* PMPD1_0501: 50S ribosomal protein L27 [K02899]
* PMPD1_4160: 50S ribosomal protein L28 [K02902]
* PMPD1_0392: 50S ribosomal protein L29 [K02904]
* PMPD1_0402: 50S ribosomal protein L30 [K02907]
* PMPD1_1243: 50S ribosomal protein L31 type B [K02909]
* PMPD1_4107: 50S ribosomal protein L31 [K02909]
* PMPD1_1821: 50S ribosomal protein L32 [K02911]
* PMPD1_4159: 50S ribosomal protein L33 [K02913]
* PMPD1_4354: 50S ribosomal protein L34 [K02914]
* PMPD1_2058: 50S ribosomal protein L35 [K02916]
* PMPD1_1242: 50S ribosomal protein L36 [K02919]
